# Purine metabolism - Devosia neptuniae
KEGG pathway dnp00230
Organism: Devosia neptuniae (Prokaryotes > Bacteria > Alphaproteobacteria > Devosia)
The steps and any description are KEGG's general ones. This genome's genes are matched to them by orthology.
Class: Metabolism > Nucleotide metabolism

De novo purine biosynthesis, PRPP + glutamine => IMP (module M00048, complete in this genome)
1) 5-Phospho-alpha-D-ribose 1-diphosphate + L-Glutamine => 5-Phosphoribosylamine. 5-Phosphoribosylamine + Diphosphate + L-Glutamate <=> L-Glutamine + 5-Phospho-alpha-D-ribose 1-diphosphate + H2O (R01072, EC 2.4.2.14). Catalysed by amidophosphoribosyltransferase: purF (N8A98_22115).
2) 5-Phosphoribosylamine => 5'-Phosphoribosylglycinamide. ATP + 5-Phosphoribosylamine + Glycine <=> ADP + Orthophosphate + 5'-Phosphoribosylglycinamide (R04144, EC 6.3.4.13). Catalysed by phosphoribosylamine---glycine ligase: purD (N8A98_04615).
3) 5'-Phosphoribosylglycinamide => 5'-Phosphoribosyl-N-formylglycinamide. 10-Formyltetrahydrofolate + 5'-Phosphoribosylglycinamide <=> Tetrahydrofolate + 5'-Phosphoribosyl-N-formylglycinamide (R04325, EC 2.1.2.2). Catalysed by phosphoribosylglycinamide formyltransferase 1: purN (N8A98_19310).
4) 5'-Phosphoribosyl-N-formylglycinamide => 2-(Formamido)-N1-(5'-phosphoribosyl)acetamidine. ATP + 5'-Phosphoribosyl-N-formylglycinamide + L-Glutamine + H2O <=> ADP + Orthophosphate + 2-(Formamido)-N1-(5'-phosphoribosyl)acetamidine + L-Glutamate (R04463, EC 6.3.5.3). Catalysed by phosphoribosylformylglycinamidine synthase subunit PurS: purS (N8A98_17110); phosphoribosylformylglycinamidine synthase subunit PurQ / glutaminase: purQ (N8A98_17100); phosphoribosylformylglycinamidine synthase subunit PurL: purL (N8A98_17090).
5) 2-(Formamido)-N1-(5'-phosphoribosyl)acetamidine => Aminoimidazole ribotide. ATP + 2-(Formamido)-N1-(5'-phosphoribosyl)acetamidine <=> ADP + Orthophosphate + Aminoimidazole ribotide (R04208, EC 6.3.3.1). Catalysed by phosphoribosylformylglycinamidine cyclo-ligase: purM (N8A98_19305).
6) Aminoimidazole ribotide => 5-Carboxyamino-1-(5-phospho-D-ribosyl)imidazole. ATP + Aminoimidazole ribotide + HCO3- <=> ADP + Orthophosphate + 5-Carboxyamino-1-(5-phospho-D-ribosyl)imidazole (R07404, EC 6.3.4.18). Catalysed by 5-(carboxyamino)imidazole ribonucleotide synthase: N8A98_12500.
7) 5-Carboxyamino-1-(5-phospho-D-ribosyl)imidazole <=> 1-(5-Phospho-D-ribosyl)-5-amino-4-imidazolecarboxylate (R07405, EC 5.4.99.18). Catalysed by 5-(carboxyamino)imidazole ribonucleotide mutase: purE (N8A98_12505).
8) 1-(5-Phospho-D-ribosyl)-5-amino-4-imidazolecarboxylate <=> 1-(5'-Phosphoribosyl)-5-amino-4-(N-succinocarboxamide)-imidazole. ATP + 1-(5-Phospho-D-ribosyl)-5-amino-4-imidazolecarboxylate + L-Aspartate <=> ADP + Orthophosphate + 1-(5'-Phosphoribosyl)-5-amino-4-(N-succinocarboxamide)-imidazole (R04591, EC 6.3.2.6). Catalysed by phosphoribosylaminoimidazole-succinocarboxamide synthase: N8A98_17115.
9) 1-(5'-Phosphoribosyl)-5-amino-4-(N-succinocarboxamide)-imidazole <=> 1-(5'-Phosphoribosyl)-5-amino-4-imidazolecarboxamide. 1-(5'-Phosphoribosyl)-5-amino-4-(N-succinocarboxamide)-imidazole <=> Fumarate + 1-(5'-Phosphoribosyl)-5-amino-4-imidazolecarboxamide (R04559, EC 4.3.2.2). Catalysed by adenylosuccinate lyase: purB (N8A98_17155).
10) 1-(5'-Phosphoribosyl)-5-amino-4-imidazolecarboxamide => 1-(5'-Phosphoribosyl)-5-formamido-4-imidazolecarboxamide. 10-Formyltetrahydrofolate + 1-(5'-Phosphoribosyl)-5-amino-4-imidazolecarboxamide <=> Tetrahydrofolate + 1-(5'-Phosphoribosyl)-5-formamido-4-imidazolecarboxamide (R04560, EC 2.1.2.3). Catalysed by phosphoribosylaminoimidazolecarboxamide formyltransferase / IMP cyclohydrolase: purH (N8A98_09615).
11) 1-(5'-Phosphoribosyl)-5-formamido-4-imidazolecarboxamide <=> IMP. IMP + H2O <=> 1-(5'-Phosphoribosyl)-5-formamido-4-imidazolecarboxamide (R01127, EC 3.5.4.10). Catalysed by phosphoribosylaminoimidazolecarboxamide formyltransferase / IMP cyclohydrolase: purH.

Adenine ribonucleotide degradation, AMP => Urate (module M00958, complete in this genome)
1) AMP => IMP. Reaction R00181. No gene is listed for this step.
2) IMP => Inosine. IMP + H2O <=> Inosine + Orthophosphate (R01126, EC 3.1.3.5). Catalysed by 5'/3'-nucleotidase: surE (N8A98_20870); 5'-nucleotidase / UDP-sugar diphosphatase: N8A98_14095.
3) From the substrate of step 1: AMP => Adenosine. AMP + H2O <=> Adenosine + Orthophosphate (R00183, EC 3.1.3.5). Catalysed by 5'/3'-nucleotidase: surE; 5'-nucleotidase / UDP-sugar diphosphatase: N8A98_14095.
4) Adenosine => Inosine. Adenosine + H2O <=> Inosine + Ammonia (R01560, EC 3.5.4.4). Catalysed by purine-nucleoside/S-methyl-5'-thioadenosine phosphorylase / adenosine deaminase: pgeF (N8A98_14930).
5) Inosine <=> Hypoxanthine. Inosine + Orthophosphate <=> Hypoxanthine + alpha-D-Ribose 1-phosphate (R01863, EC 2.4.2.1). Catalysed by purine-nucleoside phosphorylase: N8A98_06205; purine-nucleoside phosphorylase: deoD (N8A98_09985); purine-nucleoside/S-methyl-5'-thioadenosine phosphorylase / adenosine deaminase: pgeF.
6) Hypoxanthine => Xanthine. Hypoxanthine + NAD+ + H2O <=> Xanthine + NADH + H+ (R01768, EC 1.17.1.4). Catalysed by xanthine dehydrogenase small subunit: xdhA (N8A98_14210); xanthine dehydrogenase large subunit: xdhB (N8A98_14215).
7) Xanthine => Urate. Xanthine + NAD+ + H2O <=> Urate + NADH + H+ (R02103, EC 1.17.1.4). Catalysed by xanthine dehydrogenase small subunit: xdhA; xanthine dehydrogenase large subunit: xdhB.

Guanine ribonucleotide biosynthesis, IMP => GDP,GTP (module M00050, complete in this genome)
1) IMP => Xanthosine 5'-phosphate. IMP + NAD+ + H2O <=> Xanthosine 5'-phosphate + NADH + H+ (R01130, EC 1.1.1.205). Catalysed by IMP dehydrogenase: guaB (N8A98_22170).
2) Xanthosine 5'-phosphate => GMP. ATP + Xanthosine 5'-phosphate + Ammonia <=> AMP + Diphosphate + GMP (R01230, EC 6.3.5.2). Catalysed by GMP synthase (glutamine-hydrolysing): guaA (N8A98_22145). Alternatively: ATP + Xanthosine 5'-phosphate + L-Glutamine + H2O <=> AMP + Diphosphate + GMP + L-Glutamate (R01231, EC 6.3.5.2). Catalysed by GMP synthase (glutamine-hydrolysing): guaA.
3) GMP <=> GDP. ATP + GMP <=> ADP + GDP (R00332, EC 2.7.4.8). Catalysed by guanylate kinase: gmk (N8A98_22030).
4) GDP <=> GTP. ATP + GDP <=> ADP + GTP (R00330, EC 2.7.4.6). Catalysed by nucleoside-diphosphate kinase: ndk (N8A98_21955).

Adenine ribonucleotide biosynthesis, IMP => ADP,ATP (module M00049, complete in this genome)
1) IMP => N6-(1,2-Dicarboxyethyl)-AMP. GTP + IMP + L-Aspartate <=> GDP + Orthophosphate + N6-(1,2-Dicarboxyethyl)-AMP (R01135, EC 6.3.4.4). Catalysed by adenylosuccinate synthase: N8A98_13110.
2) N6-(1,2-Dicarboxyethyl)-AMP => AMP. N6-(1,2-Dicarboxyethyl)-AMP <=> Fumarate + AMP (R01083, EC 4.3.2.2). Catalysed by adenylosuccinate lyase: purB.
3) AMP <=> ADP. ATP + AMP <=> 2 ADP (R00127, EC 2.7.4.3). Catalysed by adenylate kinase: N8A98_18430.
4) ADP <=> ATP. ATP + NDP <=> ADP + Nucleoside triphosphate (R00331, EC 2.7.4.6). Catalysed by nucleoside-diphosphate kinase: ndk.

Guanine ribonucleotide degradation, GMP => Urate (module M00959, complete in this genome)
1) GMP => Guanosine. GMP + H2O <=> Guanosine + Orthophosphate (R01227, EC 3.1.3.5). Catalysed by 5'/3'-nucleotidase: surE; 5'-nucleotidase / UDP-sugar diphosphatase: N8A98_14095.
2) Guanosine <=> Guanine. Guanosine + Orthophosphate <=> Guanine + alpha-D-Ribose 1-phosphate (R02147, EC 2.4.2.1). Catalysed by purine-nucleoside phosphorylase: N8A98_06205; purine-nucleoside phosphorylase: deoD; purine-nucleoside/S-methyl-5'-thioadenosine phosphorylase / adenosine deaminase: pgeF.
3) Guanine => Xanthine. Guanine + H2O <=> Xanthine + Ammonia (R01676, EC 3.5.4.3). Catalysed by guanine deaminase: guaD (N8A98_14250), guaD (N8A98_17330).
4) Xanthine => Urate. Reaction R02103 (xdhA, xdhB), as in step 7 of module M00958.

Deoxyribonucleotide biosynthesis, ADP/GDP/CDP/UDP => dATP/dGTP/dCTP/dUTP (module M00053, partly present)
1) ADP => dADP. dADP + Thioredoxin disulfide + H2O <=> Thioredoxin + ADP (R02017, EC 1.17.4.1). Catalysed by ribonucleoside-diphosphate reductase alpha chain: N8A98_18840.
2) dADP <=> dATP. ATP + dADP <=> ADP + dATP (R01137, EC 2.7.4.6). Catalysed by nucleoside-diphosphate kinase: ndk.
3) New starting compound: GDP => dGDP. dGDP + Thioredoxin disulfide + H2O <=> GDP + Thioredoxin (R02019, EC 1.17.4.1). Catalysed by ribonucleoside-diphosphate reductase alpha chain: N8A98_18840.
4) dGDP <=> dGTP. ATP + dGDP <=> ADP + dGTP (R01857, EC 2.7.4.6). Catalysed by nucleoside-diphosphate kinase: ndk.
5) New starting compound: CDP => dCDP. dCDP + Thioredoxin disulfide + H2O <=> Thioredoxin + CDP (R02024, EC 1.17.4.1). Catalysed by ribonucleoside-diphosphate reductase alpha chain: N8A98_18840.
6) dCDP => dCTP. ATP + dCDP <=> ADP + dCTP (R02326, EC 2.7.4.6). Catalysed by nucleoside-diphosphate kinase: ndk.
7) New starting compound: UDP => dUDP. dUDP + Thioredoxin disulfide + H2O <=> Thioredoxin + UDP (R02018, EC 1.17.4.1). Catalysed by ribonucleoside-diphosphate reductase alpha chain: N8A98_18840.
8) dUDP => dUTP. ATP + dUDP <=> ADP + dUTP (R02331, EC 2.7.4.6). Catalysed by nucleoside-diphosphate kinase: ndk.

Purine degradation, xanthine => urea (module M00546, partly present)
1) Xanthine => Urate. Reaction R02103 (xdhA, xdhB), as in step 7 of module M00958.
2) Urate => 5-Hydroxyisourate. Urate + NADH + H+ + Oxygen <=> 5-Hydroxyisourate + NAD+ + H2O (R09514, EC 1.14.13.113). Catalysed by FAD-dependent urate hydroxylase: N8A98_16420, N8A98_18170.
3) 5-Hydroxyisourate => 5-Hydroxy-2-oxo-4-ureido-2,5-dihydro-1H-imidazole-5-carboxylate. 5-Hydroxyisourate + H2O <=> 5-Hydroxy-2-oxo-4-ureido-2,5-dihydro-1H-imidazole-5-carboxylate (R06601, EC 3.5.2.17). Catalysed by 5-hydroxyisourate hydrolase: uraH (N8A98_14205).
4) 5-Hydroxy-2-oxo-4-ureido-2,5-dihydro-1H-imidazole-5-carboxylate => (S)-Allantoin. Reaction R06604. No gene is listed for this step.
5) (S)-Allantoin <=> Allantoate. (S)-Allantoin + H2O <=> Allantoate (R02425, EC 3.5.2.5). Catalysed by allantoinase: N8A98_02845; allantoinase: puuE (N8A98_14195).
6) Allantoate <=> Urea. Reaction R02422. No gene is listed for this step.

Further reactions
D-Ribose 5-phosphate => 5-Phospho-alpha-D-ribose 1-diphosphate. ATP + D-Ribose 5-phosphate <=> AMP + 5-Phospho-alpha-D-ribose 1-diphosphate (R01049, EC 2.7.6.1). Catalysed by ribose-phosphate pyrophosphokinase: N8A98_14925.
1-(5'-Phosphoribosyl)-5-amino-4-imidazolecarboxamide <=> 5-Amino-4-imidazolecarboxyamide. 1-(5'-Phosphoribosyl)-5-amino-4-imidazolecarboxamide + Diphosphate <=> 5-Amino-4-imidazolecarboxyamide + 5-Phospho-alpha-D-ribose 1-diphosphate (R04378, EC 2.4.2.7). Catalysed by adenine phosphoribosyltransferase: N8A98_14575.
AMP => Adenine. AMP + H2O <=> Adenine + D-Ribose 5-phosphate (R00182, EC 3.2.2.4). Catalysed by AMP nucleosidase: N8A98_20070.
Adenine => Hypoxanthine. Adenine + H2O <=> Hypoxanthine + Ammonia (R01244, EC 3.5.4.2). Catalysed by adenine deaminase: ade (N8A98_14260), N8A98_17295, N8A98_17370.
Hypoxanthine => IMP. IMP + Diphosphate <=> Hypoxanthine + 5-Phospho-alpha-D-ribose 1-diphosphate (R01132, EC 2.4.2.8). Catalysed by hypoxanthine phosphoribosyltransferase: hpt (N8A98_05675).
Adenine <=> Deoxyadenosine. Deoxyadenosine + Orthophosphate <=> Adenine + 2-Deoxy-D-ribose 1-phosphate (R02557, EC 2.4.2.1). Catalysed by purine-nucleoside phosphorylase: N8A98_06205; purine-nucleoside phosphorylase: deoD.
dAMP <=> dADP. ATP + dAMP <=> ADP + dADP (R01547, EC 2.7.4.3). Catalysed by adenylate kinase: N8A98_18430.
dAMP <=> Deoxyadenosine. dAMP + H2O <=> Deoxyadenosine + Orthophosphate (R02088, EC 3.1.3.5, 3.1.3.89). Catalysed by 5'/3'-nucleotidase: surE; 5'-nucleotidase: N8A98_04200, N8A98_06685; 5'-nucleotidase / UDP-sugar diphosphatase: N8A98_14095.
Deoxyinosine <=> Hypoxanthine. Deoxyinosine + Orthophosphate <=> Hypoxanthine + 2-Deoxy-D-ribose 1-phosphate (R02748, EC 2.4.2.1). Catalysed by purine-nucleoside phosphorylase: N8A98_06205; purine-nucleoside phosphorylase: deoD.
AMP <=> Adenine. AMP + Diphosphate <=> Adenine + 5-Phospho-alpha-D-ribose 1-diphosphate (R00190, EC 2.4.2.7). Catalysed by adenine phosphoribosyltransferase: N8A98_14575.
Adenosine <=> Adenine. Adenosine + Orthophosphate <=> Adenine + alpha-D-Ribose 1-phosphate (R01561, EC 2.4.2.1). Catalysed by purine-nucleoside phosphorylase: N8A98_06205; purine-nucleoside phosphorylase: deoD; purine-nucleoside/S-methyl-5'-thioadenosine phosphorylase / adenosine deaminase: pgeF.
Xanthine => Xanthosine 5'-phosphate. Xanthosine 5'-phosphate + Diphosphate <=> Xanthine + 5-Phospho-alpha-D-ribose 1-diphosphate (R02142, EC 2.4.2.22, 2.4.2.8). Catalysed by hypoxanthine phosphoribosyltransferase: hpt; xanthine phosphoribosyltransferase: gpt (N8A98_17195).
Xanthosine 5'-phosphate => Xanthosine. Xanthosine 5'-phosphate + H2O <=> Xanthosine + Orthophosphate (R02719, EC 3.1.3.5). Catalysed by 5'/3'-nucleotidase: surE; 5'-nucleotidase / UDP-sugar diphosphatase: N8A98_14095.
Xanthosine <=> Xanthine. Xanthosine + Orthophosphate <=> Xanthine + alpha-D-Ribose 1-phosphate (R02297, EC 2.4.2.1). Catalysed by purine-nucleoside phosphorylase: N8A98_06205; purine-nucleoside phosphorylase: deoD.
(S)-Allantoin <=> (R)(-)-Allantoin (R03925, EC 5.1.99.3). Catalysed by allantoin racemase: N8A98_03685.
(S)-Ureidoglycine => (S)-Ureidoglycolate. (S)-Ureidoglycine + H2O <=> (S)-Ureidoglycolate + Ammonia (R05554, EC 3.5.3.26). Catalysed by (S)-ureidoglycine aminohydrolase: N8A98_14165.
(S)-Ureidoglycolate <=> Urea + Glyoxylate. (S)-Ureidoglycolate <=> Glyoxylate + Urea (R00776, EC 4.3.2.3). Catalysed by ureidoglycolate lyase: N8A98_14160.
Urea => HCO3- + Ammonia. Urea + 2 H2O <=> HCO3- + 2 Ammonia (R13420, EC 3.5.1.5). Catalysed by urease subunit alpha: ureC (N8A98_15810); urease subunit beta: N8A98_15820; urease subunit gamma: N8A98_15825.
ATP => AMP. ATP + H2O <=> AMP + Diphosphate (R00087, EC 3.6.1.9). Catalysed by nucleoside triphosphate diphosphatase: mazG (N8A98_19140).
ATP => 3',5'-Cyclic AMP. ATP <=> 3',5'-Cyclic AMP + Diphosphate (R00089, EC 4.6.1.1). Catalysed by adenylate cyclase: N8A98_21515.
3',5'-Cyclic AMP => AMP. 3',5'-Cyclic AMP + H2O <=> AMP (R00191, EC 3.1.4.53). Catalysed by 3',5'-cyclic-AMP phosphodiesterase: N8A98_11655, N8A98_11975, N8A98_11995.
Guanine => GMP. GMP + Diphosphate <=> Guanine + 5-Phospho-alpha-D-ribose 1-diphosphate (R01229, EC 2.4.2.22, 2.4.2.8). Catalysed by hypoxanthine phosphoribosyltransferase: hpt; xanthine phosphoribosyltransferase: gpt.
dGTP => dGMP. dGTP + H2O <=> dGMP + Diphosphate (R01855, EC 3.6.1.-). Catalysed by XTP/dITP diphosphohydrolase: N8A98_09285.
dGMP <=> Deoxyguanosine. dGMP + H2O <=> Deoxyguanosine + Orthophosphate (R01968, EC 3.1.3.5, 3.1.3.89). Catalysed by 5'/3'-nucleotidase: surE; 5'-nucleotidase: N8A98_04200, N8A98_06685; 5'-nucleotidase / UDP-sugar diphosphatase: N8A98_14095.
dGMP <=> dGDP. ATP + dGMP <=> ADP + dGDP (R02090, EC 2.7.4.8). Catalysed by guanylate kinase: gmk.
N6-Succino-2-amino-2'-deoxyadenylate => dZMP. N6-Succino-2-amino-2'-deoxyadenylate <=> dZMP + Fumarate (R12851, EC 4.3.2.2). Catalysed by adenylosuccinate lyase: purB.
dZMP => dZDP. dZMP + ATP <=> dZDP + ADP (R12852, EC 2.7.4.8). Catalysed by guanylate kinase: gmk.
dZDP => dZTP. dZDP + ATP <=> dZTP + ADP (R12853, EC 2.7.4.6). Catalysed by nucleoside-diphosphate kinase: ndk.
Deoxyguanosine <=> Guanine. Deoxyguanosine + Orthophosphate <=> Guanine + 2-Deoxy-D-ribose 1-phosphate (R01969, EC 2.4.2.1). Catalysed by purine-nucleoside phosphorylase: N8A98_06205; purine-nucleoside phosphorylase: deoD.
dGTP => Deoxyguanosine. dGTP + H2O <=> Deoxyguanosine + Triphosphate (R01856, EC 3.1.5.1). Catalysed by dGTPase: N8A98_20920.
GTP => GMP. GTP + H2O <=> GMP + Diphosphate (R00426, EC 3.6.1.9). Catalysed by nucleoside triphosphate diphosphatase: mazG.
GTP => Guanosine 3'-diphosphate 5'-triphosphate. ATP + GTP <=> AMP + Guanosine 3'-diphosphate 5'-triphosphate (R00429, EC 2.7.6.5). Catalysed by GTP diphosphokinase / guanosine-3',5'-bis(diphosphate) 3'-diphosphatase: N8A98_21825.
Guanosine 3'-diphosphate 5'-triphosphate <=> Guanosine 3',5'-bis(diphosphate). Guanosine 3'-diphosphate 5'-triphosphate + H2O <=> Guanosine 3',5'-bis(diphosphate) + Orthophosphate (R03409, EC 3.6.1.11, 3.6.1.40). Catalysed by exopolyphosphatase / guanosine-5'-triphosphate,3'-diphosphate pyrophosphatase: N8A98_19285, N8A98_22190.
Guanosine 3',5'-bis(diphosphate) <=> GDP. Guanosine 3',5'-bis(diphosphate) + H2O <=> GDP + Diphosphate (R00336, EC 3.1.7.2). Catalysed by GTP diphosphokinase / guanosine-3',5'-bis(diphosphate) 3'-diphosphatase: N8A98_21825.
GTP => 3',5'-Cyclic GMP. GTP <=> 3',5'-Cyclic GMP + Diphosphate (R00434, EC 4.6.1.1). Catalysed by adenylate cyclase: N8A98_21515.
IDP <=> ITP. ATP + IDP <=> ADP + ITP (R00722, EC 2.7.4.6). Catalysed by nucleoside-diphosphate kinase: ndk.
ITP => IMP. ITP + H2O <=> IMP + Diphosphate (R00720, EC 3.6.1.66). Catalysed by XTP/dITP diphosphohydrolase: N8A98_09285; nucleoside triphosphate diphosphatase: mazG.
alpha-D-Ribose 1-phosphate <=> D-Ribose 5-phosphate (R01057, EC 5.4.2.2, 5.4.2.7). Catalysed by phosphoglucomutase: N8A98_15765; phosphopentomutase: N8A98_06185.
XTP => Xanthosine 5'-phosphate. XTP + H2O <=> Xanthosine 5'-phosphate + Diphosphate (R02720, EC 3.6.1.66). Catalysed by XTP/dITP diphosphohydrolase: N8A98_09285.
dIDP <=> dITP. ATP + dIDP <=> ADP + dITP (R03530, EC 2.7.4.6). Catalysed by nucleoside-diphosphate kinase: ndk.
dITP => 2'-Deoxyinosine 5'-phosphate. dITP + H2O <=> 2'-Deoxyinosine 5'-phosphate + Diphosphate (R03531, EC 3.6.1.66). Catalysed by XTP/dITP diphosphohydrolase: N8A98_09285.
2',3'-Cyclic AMP => 3'-AMP. 2',3'-Cyclic AMP + H2O <=> 3'-AMP (R03537, EC 3.1.4.16). Catalysed by 2',3'-cyclic-nucleotide 2'-phosphodiesterase / 3'-nucleotidase: N8A98_15400; 2',3'-cyclic-nucleotide 2'-phosphodiesterase: N8A98_12685.
3'-AMP => Adenosine. 3'-AMP + H2O <=> Adenosine + Orthophosphate (R01562, EC 3.1.3.6). Catalysed by 2',3'-cyclic-nucleotide 2'-phosphodiesterase / 3'-nucleotidase: N8A98_15400; 5'/3'-nucleotidase: surE.
2',3'-Cyclic GMP => Guanosine 3'-phosphate. 2',3'-Cyclic GMP + H2O <=> Guanosine 3'-phosphate (R05135, EC 3.1.4.16). Catalysed by 2',3'-cyclic-nucleotide 2'-phosphodiesterase / 3'-nucleotidase: N8A98_15400; 2',3'-cyclic-nucleotide 2'-phosphodiesterase: N8A98_12685.
Guanosine 3'-phosphate => Guanosine. Guanosine 3'-phosphate + H2O <=> Guanosine + Orthophosphate (R02148, EC 3.1.3.6). Catalysed by 2',3'-cyclic-nucleotide 2'-phosphodiesterase / 3'-nucleotidase: N8A98_15400; 5'/3'-nucleotidase: surE.
Sulfate => Adenylyl sulfate. ATP + Sulfate <=> Diphosphate + Adenylyl sulfate (R00529, EC 2.7.7.4). Catalysed by bifunctional enzyme CysN/CysC: cysN (N8A98_17680); sulfate adenylyltransferase subunit 2: cysD (N8A98_17675).
Adenylyl sulfate => 3'-Phosphoadenylyl sulfate. ATP + Adenylyl sulfate <=> ADP + 3'-Phosphoadenylyl sulfate (R00509, EC 2.7.1.25). Catalysed by bifunctional enzyme CysN/CysC: cysN.

Modules complete in this genome
De novo purine biosynthesis, PRPP + glutamine => IMP (M00048)
Adenine ribonucleotide biosynthesis, IMP => ADP,ATP (M00049)
Guanine ribonucleotide biosynthesis, IMP => GDP,GTP (M00050)
PRPP biosynthesis, ribose-5P => PRPP (M00005)
Guanine ribonucleotide degradation, GMP => Urate (M00959)
Adenine ribonucleotide degradation, AMP => Urate (M00958)
